Organism: Gallus gallus

Inferred computationally, by protein orthology, from the curated human pathway; names of forms and residue numbers follow that pathway's proteins.

Steps (the source gives no order):

(1) EP300 acetylates histone H2A, H2B, H3, H4
Reaction: Ac-CoA + Histone H2A, H2B, H3, H4 -> AcK-histone H2A, H2B, H3, H4 + CoA
Location: nucleoplasm
Catalyst: EP300, histone acetyltransferase activity (EC 2.3.1.48)
Where:
  Ac-CoA = acetyl-CoA(4-)
  Histone H2A, H2B, H3, H4 = any of Histone H2B, H4-I
  Histone H2B = any of Histone HIST1H2B, H2B-VI (H2B-I), Homologues of HIST3H2BB
  Histone HIST1H2B = any of H2BK1, H2B-VI (H2B-I), Homologues of HIST3H2BB
  Homologues of HIST3H2BB = any of HIST1H2B5L, H2B-VI (H2B-I), H2B-V, H2B-VII, H2B-VIII
  AcK-histone H2A, H2B, H3, H4 = any of AcK(6,13,16,21)- histone H2B, AcK(5,15,19,24)-histone H3, AcK-HIST1H4
  AcK(6,13,16,21)- histone H2B = any of AcK(6,13,16,21)-histone HIST1H2B, H2B-VI (H2B-I) {N6-acetyl-L-lysine at 6}, AcK(6,13,16,21)-HIST1H2BL
  AcK(6,13,16,21)-histone HIST1H2B = any of H2BK1 {N6-acetyl-L-lysine at 22}, H2B-VI (H2B-I) {N6-acetyl-L-lysine at 6}, AcK(6,13,16,21)-HIST1H2BK, AcK(6,13,16,21)-HIST1H2BL
  AcK(6,13,16,21)-HIST1H2BK = any of H2B-VI (H2B-I) {N6-acetyl-L-lysine at 6}
  AcK(6,13,16,21)-HIST1H2BL = any of Homologues of AcK6-HIST1H2BL, Homologues of AcK13-HIST1H2BL, Homologues of AcK16-HIST1H2BL, Homologues of AcK21-HIST1H2BL
  Homologues of AcK6-HIST1H2BL = any of AcK6-HIST1H2BL (HIST1H2B5L), H2B-VI (H2B-I) {N6-acetyl-L-lysine at 6}, H2B-V {N6-acetyl-L-lysine at 6}, H2B-VII {N6-acetyl-L-lysine at 6}, H2B-VIII {N6-acetyl-L-lysine at 6}
  AcK6-HIST1H2BL (HIST1H2B5L): with N6-acetyl-L-lysine at 6
  Homologues of AcK13-HIST1H2BL = any of AcK13-HIST1H2BL (HIST1H2B5L), H2B-VI (H2B-I) {N6-acetyl-L-lysine at 13}, H2B-V {N6-acetyl-L-lysine at 13}, H2B-VII {N6-acetyl-L-lysine at 13}, H2B-VIII {N6-acetyl-L-lysine at 13}
  AcK13-HIST1H2BL (HIST1H2B5L): with N6-acetyl-L-lysine at 13
  Homologues of AcK16-HIST1H2BL = any of AcK16-HIST1H2BL (HIST1H2B5L), H2B-VI (H2B-I) {N6-acetyl-L-lysine at 16}, H2B-V {N6-acetyl-L-lysine at 16}, H2B-VII {N6-acetyl-L-lysine at 16}, H2B-VIII {N6-acetyl-L-lysine at 16}
  AcK16-HIST1H2BL (HIST1H2B5L): with N6-acetyl-L-lysine at 16
  Homologues of AcK21-HIST1H2BL = any of AcK21-HIST1H2BL (HIST1H2B5L), H2B-VI (H2B-I) {N6-acetyl-L-lysine at 21}, H2B-V {N6-acetyl-L-lysine at 21}, H2B-VII {N6-acetyl-L-lysine at 21}, H2B-VIII {N6-acetyl-L-lysine at 21}
  AcK21-HIST1H2BL (HIST1H2B5L): with N6-acetyl-L-lysine at 21
  AcK(5,15,19,24)-histone H3 = any of AcK5-HIST2H3A (H3-I)
  AcK5-HIST2H3A (H3-I): with N6-acetyl-L-lysine at 5
  AcK-HIST1H4 = any of AcK6-HIST1H4 (H4-I)
  AcK6-HIST1H4 (H4-I): with N6-acetyl-L-lysine at 6
  CoA = coenzyme A(4-)
References, PMID: 9590171, 9880483, 16428436, 8945521, 9288740, 15313412

(2) MSL acetylates histone H4
Reaction: Ac-CoA + H4-I -> AcK17-HIST1H4 (H4-I) + CoA
Location: nucleoplasm
Catalyst: MSL, histone acetyltransferase activity (EC 2.3.1.48)
Where:
  AcK17-HIST1H4 (H4-I): with N6-acetyl-L-lysine at 17
  MSL = complex of MSL3, MSL2, MSL1, KAT8
References, PMID: 7981944, 16227571, 22421046, 10786633, 16543150, 10594033, 20018852

(3) NSL acetylates histone H4
Reaction: Ac-CoA + 3 H4-I -> AcK-HIST1H4 + CoA
Location: nucleoplasm
Catalyst: NSL (PHF20), histone acetyltransferase activity (EC 2.3.1.48)
Where:
  NSL (PHF20) = complex of KANSL1, Ghost homologue of OGT, PHF20, WDR5B, Ghost homologue of HCFC1, KAT8, KANSL2, MCRS1, KANSL3
References, PMID: 16227571, 16543150, 20018852

(4) ATF2 acetylates histone H2B, H4
Reaction: Histone H2B, H4 + Ac-CoA -> AcK-replicative histone H2B, H4 + CoA
Location: nucleoplasm
Catalyst: phospho-ATF2, histone acetyltransferase activity (EC 2.3.1.48)
Where:
  Histone H2B, H4 = any of Histone H2B, H4-I
  AcK-replicative histone H2B, H4 = any of H4_CHICK (H4-I), AcK-histone H2B
  H4_CHICK (H4-I): with N6-acetyl-L-lysine
  AcK-histone H2B = any of AcK-histone HIST1H2B, H2B-VI (H2B-I) {N6-acetyl-L-lysine}, Homologues of AcK-HIST1H2BL
  AcK-histone HIST1H2B = any of H2BK1 {N6-acetyl-L-lysine}, H2B-VI (H2B-I) {N6-acetyl-L-lysine}, Homologues of AcK-HIST1H2BL
  Homologues of AcK-HIST1H2BL = any of AcK-HIST1H2BL (HIST1H2B5L), H2B-VI (H2B-I) {N6-acetyl-L-lysine}, H2B-V {N6-acetyl-L-lysine}, H2B-VII {N6-acetyl-L-lysine}, H2B-VIII {N6-acetyl-L-lysine}
  AcK-HIST1H2BL (HIST1H2B5L): with N6-acetyl-L-lysine
  phospho-ATF2: with O-phospho-L-threonine at 71, O-phospho-L-threonine at 69
References, PMID: 11402330, 10821277, 12110590, 19647037, 7737129, 7737130

(5) NCOA1(868-1441) binds PAX3(1-319)
Reaction: PAX3 (1-479) + NCOA1 (868-1441) (RCJMB04_27h20) -> NCOA1(868-1441):PAX3(1-319)
Location: nucleoplasm
Where:
  NCOA1(868-1441):PAX3(1-319) = complex of PAX3 (1-479), NCOA1 (868-1441) (RCJMB04_27h20)
References, PMID: 15313887

(6) NCOA2(869-1464) binds KAT6A(1-1118)
Reaction: KAT6A + NCOA2 (869-1464) -> NCOA2(869-1464):KAT6A(1-1118)
Location: nucleoplasm
Where:
  NCOA2(869-1464):KAT6A(1-1118) = complex of KAT6A, NCOA2 (869-1464)
References, PMID: 9558366

Participating genes (24): ATF2, EP300, H2B-I, H2B-V, H2B-VII, H2B-VIII, H2BK1, H3-I, H4-I, HIST1H2B5L, KANSL1, KANSL2, KANSL3, KAT6A, KAT8, MCRS1, MSL1, MSL2, MSL3, NCOA2, PHF20, Pax3, RCJMB04_27h20, WDR5B

These steps make up the pathway: HATs acetylate histones
Reactome R-GGA-3214847

Part of: Chromatin modifying enzymes

References, PMID: 17362198, 12368900, 17223684, 10373413, 18722564, 18273021, 10430873, 16289629